Organism: Populus trichocarpa
Source: MapMan bin assignment (PLAZA 5.0)

Genes assigned to this bin (2):
- LOC7467542 (uncharacterized protein At4g14342)
- LOC7475394 (uncharacterized protein At4g14342)

MapMan bin: RNA processing > pre-mRNA splicing > U2-type-intron-specific major spliceosome > U2 small nuclear ribonucleoprotein particle (snRNP) > splicing factor 3B complex > component SF3B5
Identifier: 16.2.1.2.4.5
Parent bin: RNA processing > pre-mRNA splicing > U2-type-intron-specific major spliceosome > U2 small nuclear ribonucleoprotein particle (snRNP) > splicing factor 3B complex
